Pathway: Mycolic acid biosynthesis - Entomomonas moraniae
KEGG pathway emo00074
Organism: Entomomonas moraniae (Prokaryotes > Bacteria > other Gammaproteobacteria > Entomomonas)
Genes are placed on KEGG's reference pathway by orthology. The organism may not use every step.
Class: Metabolism > Lipid metabolism

Mycolic acids are alpha-alkyl, beta-hydroxy long-chain fatty acids, which are essential components of the cell walls of mycobacteria and related bacteria such as Nocardia and Rhodococcus. The structures of mycolic acids are composed of a meromycolic chain and an alpha-branch. Functional groups and carbon chain lengths vary depending on the genus, species and strain levels of bacteria. Corynebacteria also synthesize mycolic acids, called corynomycolic acids, which are shorter and less modified than mycobacterial mycolic acids. In mycobacteria, the biosynthetic pathway starts with de novo synthesis and elongation of fatty acids by FAS I and FAS II, respectively. FAS II products undergo further elongation, desaturation and modification to produce meromycolic acids, while carboxylation of very-long-chain acyl-CoA further elongated by FAS I yields carboxyacyl-CoA (alpha-branch). Mycolic beta-ketoester formed by condensation of the activated meromycolic chain and the carboxylated acyl chain, upon reduction, leads to the mature mycolate, TMM (trehalose monomycolate). Mycolyltransferase (Ag85) then catalyzes the transfer of a mycolate from TMM to the cell wall arabinogalactan and to other TMMs to form mAGP and TDM (trehalose dimycolate), respectively.

## Reactions
  Malonyl-CoA + Acyl-carrier protein => Malonyl-[acyl-carrier protein]. Malonyl-CoA + Acyl-carrier protein <=> CoA + Malonyl-[acyl-carrier protein] (R01626, EC 2.3.1.39). Catalysed by [acyl-carrier-protein] S-malonyltransferase: fabD (DM558_06960).
  Apo-[acyl-carrier protein] => Acyl-carrier protein. CoA + Apo-[acyl-carrier protein] <=> Adenosine 3',5'-bisphosphate + Acyl-carrier protein (R01625, EC 2.7.8.7). Catalysed by enterobactin synthetase component D / holo-[acyl-carrier protein] synthase: DM558_03755.

## Other genes on the map
  DM558_02520: acyl carrier protein [K02078]
  DM558_05070: acyl carrier protein [K02078]
  DM558_05075: acyl carrier protein [K02078]
  DM558_06950: acyl carrier protein [K02078]
